Organism: Solanum lycopersicum
Source: MapMan bin assignment (MapMan store resource 539)

Genes assigned to this bin (7):
Solyc12g015700 LOC101245949 LOC101260552 LOC101259154 LOC101263765 LOC101261537 LOC101266964

MapMan bin: Coenzyme metabolism > NAD/NADP biosynthesis > NAD homeostasis > pyrophosphohydrolase (NUDX)
Identifier: 7.9.6.2
Parent bin: Coenzyme metabolism > NAD/NADP biosynthesis > NAD homeostasis
